3-dehydroquinate biosynthesis I

Organism: Catharanthus roseus
Source: CroseusCyc enzyme list, placed on PMN pathways by enzyme name (computationally predicted pathway/genome database)

Identifier: PWY-6164
Pathway class: 3-Dehydroquinate Biosynthesis
Part of: chorismate biosynthesis I
Linked pathways: D-erythrose 4-phosphate -> pentose phosphate pathway (non-oxidative branch); 3-dehydroquinate -> chorismate biosynthesis from 3-dehydroquinate; phosphoenolpyruvate -> Glycolysis
Evidence in the reference record: experimental

Summary (from the reference record of this pathway):
Chorismate is an intermediate in the synthesis of three amino acids: L-phenylalanine, L-tyrosine and L-tryptophan. In addition it is a precursor of folic acid, ubiquinone, menaquinone, and enterochelin [PMID 4200844]. Chorismate is synthesized from 3-dehydroquinate, which can be synthesized in different pathways in different organisms. In this pathway, which describes 3-dehydroquinate biosynthesis in bacteria, it is synthesized from the common central metabolism intermediate D-erythrose 4-phosphate in two steps. The pathway describes the first part of the shikimate pathway (see chorismate biosynthesis I), and is found in prokaryotes (mostly bacteria) and several eukaryotes, including ascomycete fungi, apicomplexans, plants and algae [PMID 16963634]. In Escherichia coli, the first reaction in the pathway is catalyzed by three separate enzymes, each of which is subject to feedback inhibition by one of the three amino acids that are synthesized from chorismate - L-phenylalanine, L-tyrosine and L-tryptophan. The enzyme subject to regulation by tryptophan (encoded by aroH) cannot be inhibited more than 60 percent, ensuring that sufficient enzymatic activity is present to permit synthesis of the other four metabolites synthesized from chorismate even in the presence of all three amino acids.

Reaction steps:
1. phosphoenolpyruvate + D-erythrose 4-phosphate + H2O => 3-deoxy-D-arabino-heptulosonate 7-phosphate + phosphate (EC 2.5.1.54; DAHPSYN-RXN)
   enzyme: 3-deoxy-7-phosphoheptulonate synthase, encoded by CRO_116729, CRO_129023, CRO_106941
2. 3-deoxy-D-arabino-heptulosonate 7-phosphate => 3-dehydroquinate + phosphate (EC 4.2.3.4; 3-DEHYDROQUINATE-SYNTHASE-RXN)
   enzyme: 3-dehydroquinate synthase, encoded by CRO_121135

Genes (4): CRO_116729, CRO_129023, CRO_106941, CRO_121135
